Organism: Microlunatus phosphovorus NM-1. Proteins placed by automatic annotation (unreviewed entries).

Sub-pathway: UDP-alpha-D-glucuronate from UDP-alpha-D-glucose
Step 1 of 1: UDP-glucose 6-dehydrogenase (EC 1.1.1.22). Genes: ugd (MLP_48980, F5XFX8), ugd (MLP_12820, F5XPI8)
  UDP-alpha-D-glucose + 2 NAD(+) + H2O = UDP-alpha-D-glucuronate + 2 NADH + 3 H(+) [RHEA:23596]

Pathway: UDP-alpha-D-glucuronate biosynthesis (nucleotide-sugar biosynthesis) in Microlunatus phosphovorus NM-1.
